Organism: Selaginella moellendorffii
Source: MapMan bin assignment (PLAZA 5.0)

Genes assigned to this bin (1):
- SMO351G0304

MapMan bin: Lipid metabolism > sphingolipid biosynthesis > glycosylinositol phosphorylceramide (GIPC) biosynthesis > inositol phosphorylceramide synthase (IPCS)
Identifier: 5.4.14.1
Parent bin: Lipid metabolism > sphingolipid biosynthesis > glycosylinositol phosphorylceramide (GIPC) biosynthesis
